# Photosynthesis > photophosphorylation > ATP synthase complex > peripheral CF1 subcomplex > subunit gamma

Organism: Capsicum annuum
Source: MapMan bin assignment (PLAZA 5.0)

Genes assigned to this bin (2):
- CAN.G1370.2
- CAN.G569.8

Identifier: 1.1.9.2.3
Parent bin: Photosynthesis > photophosphorylation > ATP synthase complex > peripheral CF1 subcomplex
